Pathway: Ribosome - Candidatus Lucifugimonas marina
KEGG pathway lmaj03010
Organism: Candidatus Lucifugimonas marina (Prokaryotes > Bacteria > Chloroflexota > Lucifugimonas)
Derived from the reference map by orthology, which does not show that the pathway is active here.
Only part of this genome's gene assignments is listed here.
Class: Genetic Information Processing > Translation

Genes:
* rplJ (GKN94_02920): large subunit ribosomal protein L10 [K02864]
* rplK (GKN94_02910): large subunit ribosomal protein L11 [K02867]
* rplN (GKN94_11835): large subunit ribosomal protein L14 [K02874]
* rplO (GKN94_11790): large subunit ribosomal protein L15 [K02876]
* rplP (GKN94_11850): large subunit ribosomal protein L16 [K02878]
* rplQ (GKN94_11740): large subunit ribosomal protein L17 [K02879]
* rplT (GKN94_02215): large subunit ribosomal protein L20 [K02887]
* rplU (GKN94_10700): large subunit ribosomal protein L21 [K02888]
* rplV (GKN94_11860): large subunit ribosomal protein L22 [K02890]
* rplW (GKN94_11875): large subunit ribosomal protein L23 [K02892]
* rplX (GKN94_11830): large subunit ribosomal protein L24 [K02895]
* rpmA (GKN94_10695): large subunit ribosomal protein L27 [K02899]
* rpmB (GKN94_01080): large subunit ribosomal protein L28 [K02902]
* rpmC (GKN94_11845): large subunit ribosomal protein L29 [K02904]
* rplC (GKN94_11885): large subunit ribosomal protein L3 [K02906]
* rpmD (GKN94_11795): large subunit ribosomal protein L30 [K02907]
* rpmE (GKN94_10690): large subunit ribosomal protein L31 [K02909]
* rpmF (GKN94_02415): large subunit ribosomal protein L32 [K02911]
* rpmG (GKN94_02895): large subunit ribosomal protein L33 [K02913]
* rpmH (GKN94_12045): large subunit ribosomal protein L34 [K02914]
* rpmI (GKN94_02210): large subunit ribosomal protein L35 [K02916]
* rpmJ (GKN94_11765): large subunit ribosomal protein L36 [K02919]
* rplE (GKN94_11825): large subunit ribosomal protein L5 [K02931]
* rplL (GKN94_02925): large subunit ribosomal protein L7/L12 [K02935]
* rplI (GKN94_07975): large subunit ribosomal protein L9 [K02939]
* rpsK (GKN94_11755): small subunit ribosomal protein S11 [K02948]
* rpsL (GKN94_11905): small subunit ribosomal protein S12 [K02950]
* rpsM (GKN94_11760): small subunit ribosomal protein S13 [K02952]
* rpsN (GKN94_11820): small subunit ribosomal protein S14 [K02954]
* rpsO (GKN94_02690): small subunit ribosomal protein S15 [K02956]
* rpsP (GKN94_07825): small subunit ribosomal protein S16 [K02959]
* rpsQ (GKN94_11840): small subunit ribosomal protein S17 [K02961]
* rpsS (GKN94_11865): small subunit ribosomal protein S19 [K02965]
* rpsB (GKN94_04775): small subunit ribosomal protein S2 [K02967]
* rpsC (GKN94_11855): small subunit ribosomal protein S3 [K02982]
* rpsD (GKN94_11750): small subunit ribosomal protein S4 [K02986]
* rpsE (GKN94_11800): small subunit ribosomal protein S5 [K02988]
* rpsF (GKN94_10905): small subunit ribosomal protein S6 [K02990]
* rpsG (GKN94_11900): small subunit ribosomal protein S7 [K02992]
* rpsH (GKN94_11815): small subunit ribosomal protein S8 [K02994]
* rpsI (GKN94_11720): small subunit ribosomal protein S9 [K02996]
